One subsystem of AGORA2 Parabacteroides distasonis ERR2221168, a genome-scale metabolic model of Parabacteroides distasonis ERR2221168, version 2.01: 4 reactions.
Reactions are grouped by the subsystem they have in other AGORA2 strains.

reaction | equation | compartment | EC | gene rule | PMID
H+/K+ Gastric/Non-Gastric P-ATPase And ABC ATPase, periplasmatic | ATP [cytoplasm] + H2O [cytoplasm] + potassium [periplasm] => ADP [cytoplasm] + H+ [periplasm] + potassium [cytoplasm] + phosphate [cytoplasm] | several | 3.6.3.10, 3.6.3.12 | - | -
Beta-2-1 fructan degradation, extracellular, periplasmatic | 2 H2O + Kestose (2 fru, 1 glc inulin-type fructo-oligosaccharide) => 2 D-Fructose + D-glucose | periplasm | - | - | -
Beta-2-1 fructan degradation, extracellular, periplasmatic | 4 H2O + Kestopentaose (4 fru, 1 glc inulin-type fructo-oligosaccharide) => 4 D-Fructose + D-glucose | periplasm | - | - | -
Beta-2-1 fructan degradation, extracellular, periplasmatic | 3 H2O + Kestotetraose (3 fru, 1 glc inulin-type fructo-oligosaccharide) => 3 D-Fructose + D-glucose | periplasm | - | - | -

Subsystem: Drug metabolism